Tetrahydrofolate interconversion in Lacticaseibacillus manihotivorans DSM 13343 = JCM 12514

Class: One-carbon metabolism. Proteins placed by automatic annotation (unreviewed entries).

Member: glycine hydroxymethyltransferase (EC 2.1.2.1). Genes: glyA (FD01_GL000655, A0A0R1RIB7)
  (6R)-5,10-methylene-5,6,7,8-tetrahydrofolate + glycine + H2O = (6S)-5,6,7,8-tetrahydrofolate + L-serine [RHEA:15481]
Member: methylenetetrahydrofolate reductase (NADH) (EC 1.5.1.54); methylenetetrahydrofolate reductase [NAD(P)H] (EC 1.5.1.20). Genes: FD01_GL002980 (A0A0R1Q5P8)
  (6S)-5-methyl-5,6,7,8-tetrahydrofolate + NAD(+) = (6R)-5,10-methylene-5,6,7,8-tetrahydrofolate + NADH + H(+) [RHEA:19821]
Member: formate--tetrahydrofolate ligase (EC 6.3.4.3). Genes: fhs (FD01_GL001227, A0A0R1QT54)
  (6S)-5,6,7,8-tetrahydrofolate + formate + ATP = (6R)-10-formyltetrahydrofolate + ADP + phosphate [RHEA:20221]
Member: methenyltetrahydrofolate cyclohydrolase (EC 3.5.4.9); methylenetetrahydrofolate dehydrogenase (NADP(+)) (EC 1.5.1.5). Genes: folD (FD01_GL001313, A0A0R1RER3)
  (6R)-5,10-methenyltetrahydrofolate + H2O = (6R)-10-formyltetrahydrofolate + H(+) [RHEA:23700]
  (6R)-5,10-methylene-5,6,7,8-tetrahydrofolate + NADP(+) = (6R)-5,10-methenyltetrahydrofolate + NADPH [RHEA:22812]
